Pathway: Taurine and hypotaurine metabolism - Stomoxys calcitrans (stable fly)
KEGG pathway scac00430
Organism: Stomoxys calcitrans (stable fly) (Eukaryotes > Animals > Insects > Diptera)
Projected from a reference pathway through KEGG orthologs, so not all of it need apply to this organism.
Only part of this genome's gene assignments is listed here.
Class: Metabolism > Metabolism of other amino acids

## Reactions
  L-Cysteine => 3-Sulfino-L-alanine. L-Cysteine + Oxygen <=> 3-Sulfino-L-alanine (R00893, EC 1.13.11.20). Catalysed by cysteine dioxygenase: 106080475.
  L-Cysteate => Taurine. L-Cysteate <=> Taurine + CO2 (R01682, EC 4.1.1.15). Catalysed by glutamate decarboxylase: Gad1 (106094482).
  Taurine => 5-L-Glutamyl-taurine. (5-L-Glutamyl)-peptide + Taurine <=> Peptide + 5-L-Glutamyl-taurine (R01687, EC 2.3.2.2). Catalysed by gamma-glutamyltranspeptidase / glutathione hydrolase / leukotriene-C4 hydrolase: 106086071, 106086076, 106086220, 106086221.
  3-Sulfino-L-alanine => Hypotaurine. 3-Sulfino-L-alanine <=> Hypotaurine + CO2 (R02466, EC 4.1.1.15). Catalysed by glutamate decarboxylase: Gad1.
  Cysteamine => Hypotaurine. Cysteamine + Oxygen <=> Hypotaurine (R02467, EC 1.13.11.19). Catalysed by cysteamine dioxygenase: 106092062.
